Organism: Colletotrichum nymphaeae SA-01. Proteins placed by automatic annotation (unreviewed entries).

Sub-pathway: (R)-pantoate from 3-methyl-2-oxobutanoate
Step 1 of 2: 3-methyl-2-oxobutanoate hydroxymethyltransferase (EC 2.1.2.11). Genes: CNYM01_05009 (A0A135T747)
  (6R)-5,10-methylene-5,6,7,8-tetrahydrofolate + 3-methyl-2-oxobutanoate + H2O = 2-dehydropantoate + (6S)-5,6,7,8-tetrahydrofolate [RHEA:11824]

Sub-pathway: (R)-pantothenate from (R)-pantoate and beta-alanine
Step 1 of 1: pantoate--beta-alanine ligase (AMP-forming) (EC 6.3.2.1). Genes: CNYM01_01306 (A0A135SMY5)
  (R)-pantoate + beta-alanine + ATP = (R)-pantothenate + AMP + diphosphate + H(+) [RHEA:10912]

Pathway: (R)-pantothenate biosynthesis (cofactor biosynthesis) in Colletotrichum nymphaeae SA-01.
